Psteckii (Penicillium-GEMs): pyrimidine deoxyribonucleotides de novo biosynthesis III
Organism: Penicillium steckii
5 reactions and 3 genes.
The model file names no subsystems; reactions are grouped by the subsystem or pathway that their identifiers have in BiGG, VMH, KEGG or MetaCyc, so a group may be only a fragment of its pathway.

reaction | equation | compartment | EC | gene rule | PMID
no name ENZRXNQT-6604 | ATP + dTMP → dTDP + ADP | CCO-CYTOSOL | - | PENSP13T00000009520 | -
no name ENZRXN3O-685 | ATP + dTDP → ADP + dTTP | CCO-CYTOSOL | - | PENSP13T00000002482 | -
no name ENZRXN66-2246 | ATP + dUDP → ADP + dUTP | CCO-CYTOSOL | - | PENSP13T00000002482 | -
no name ENZRXNQT-5555 | dUTP + H2O → diphosphate + dUMP + H+ | CCO-CYTOSOL | - | PENSP13T00000007998 | -
no name ENZRXN66-2242 | ATP + dCDP → ADP + dCTP | CCO-CYTOSOL | - | PENSP13T00000002482 | -

Genes: PENSP13T00000007998, PENSP13T00000009520, PENSP13T00000002482